Pinene, camphor and geraniol degradation - Enterobacter intestinihominis
KEGG pathway eit00907
Organism: Enterobacter intestinihominis (Prokaryotes > Bacteria > Enterobacteria > Enterobacter)
Projected from a reference pathway through KEGG orthologs, so not all of it need apply to this organism.
Only part of this genome's gene assignments is listed here.
Class: Metabolism > Metabolism of terpenoids and polyketides

## Reactions
  Geraniol => Geranial. Geraniol + NADP+ <=> Geranial + NADPH + H+ (R03581, EC 1.1.1.183). Catalysed by alcohol/geraniol dehydrogenase (NADP+): ahr (ACN6BD_20000).
  7-Methyl-3-oxo-6-octenoyl-CoA => 5-Methylhex-4-enoyl-CoA. 7-Methyl-3-oxo-6-octenoyl-CoA + CoA <=> 5-Methylhex-4-enoyl-CoA + Acetyl-CoA (R08091, EC 2.3.1.16). Catalysed by acetyl-CoA acyltransferase: fadI (ACN6BD_15390), fadA (ACN6BD_21635).
  (2E)-5-Methylhexa-2,4-dienoyl-CoA => 3-Hydroxy-5-methylhex-4-enoyl-CoA. (2E)-5-Methylhexa-2,4-dienoyl-CoA + H2O <=> 3-Hydroxy-5-methylhex-4-enoyl-CoA (R08093, EC 4.2.1.17). Catalysed by 3-hydroxyacyl-CoA dehydrogenase / enoyl-CoA hydratase / 3-hydroxybutyryl-CoA epimerase: fadJ (ACN6BD_15385); 3-hydroxyacyl-CoA dehydrogenase / enoyl-CoA hydratase / 3-hydroxybutyryl-CoA epimerase / enoyl-CoA isomerase: fadB (ACN6BD_21630).
  3-Hydroxy-5-methylhex-4-enoyl-CoA => 5-Methyl-3-oxo-4-hexenoyl-CoA. 3-Hydroxy-5-methylhex-4-enoyl-CoA + NAD+ <=> 5-Methyl-3-oxo-4-hexenoyl-CoA + NADH + H+ (R08094, EC 1.1.1.35). Catalysed by 3-hydroxyacyl-CoA dehydrogenase / enoyl-CoA hydratase / 3-hydroxybutyryl-CoA epimerase: fadJ; 3-hydroxyacyl-CoA dehydrogenase / enoyl-CoA hydratase / 3-hydroxybutyryl-CoA epimerase / enoyl-CoA isomerase: fadB.
  5-Methyl-3-oxo-4-hexenoyl-CoA => 3-Methylcrotonyl-CoA. 5-Methyl-3-oxo-4-hexenoyl-CoA + CoA <=> 3-Methylcrotonyl-CoA + Acetyl-CoA (R08095, EC 2.3.1.16). Catalysed by acetyl-CoA acyltransferase: fadI, fadA.
  cis-2-Methyl-5-isopropylhexa-2,5-dienoyl-CoA => 3-Hydroxy-2,6-dimethyl-5-methylene-heptanoyl-CoA. cis-2-Methyl-5-isopropylhexa-2,5-dienoyl-CoA + H2O <=> 3-Hydroxy-2,6-dimethyl-5-methylene-heptanoyl-CoA (R06411, EC 4.2.1.17). Catalysed by 3-hydroxyacyl-CoA dehydrogenase / enoyl-CoA hydratase / 3-hydroxybutyryl-CoA epimerase: fadJ; 3-hydroxyacyl-CoA dehydrogenase / enoyl-CoA hydratase / 3-hydroxybutyryl-CoA epimerase / enoyl-CoA isomerase: fadB.
  trans-2-Methyl-5-isopropylhexa-2,5-dienoyl-CoA => 3-Hydroxy-2,6-dimethyl-5-methylene-heptanoyl-CoA. trans-2-Methyl-5-isopropylhexa-2,5-dienoyl-CoA + H2O <=> 3-Hydroxy-2,6-dimethyl-5-methylene-heptanoyl-CoA (R06412, EC 4.2.1.17). Catalysed by 3-hydroxyacyl-CoA dehydrogenase / enoyl-CoA hydratase / 3-hydroxybutyryl-CoA epimerase: fadJ; 3-hydroxyacyl-CoA dehydrogenase / enoyl-CoA hydratase / 3-hydroxybutyryl-CoA epimerase / enoyl-CoA isomerase: fadB.
  Nerol => cis-Citral. Nerol + NADP+ <=> cis-Citral + NADPH + H+ (R08083, EC 1.1.1.183). Catalysed by alcohol/geraniol dehydrogenase (NADP+): ahr.
